Pyridoxine 5'-phosphate biosynthesis in Pseudomonas syringae pv. pisi str. 1704B

Class: Cofactor biosynthesis. Proteins placed by automatic annotation (unreviewed entries).

Sub-pathway: pyridoxine 5'-phosphate from D-erythrose 4-phosphate
Step 3 of 5: phosphoserine transaminase (EC 2.6.1.52). Genes: serC (PSYPI_11313, F3G798)
  O-phospho-L-serine + 2-oxoglutarate = 3-phosphooxypyruvate + L-glutamate [RHEA:14329]
  4-(phosphooxy)-L-threonine + 2-oxoglutarate = (R)-3-hydroxy-2-oxo-4-phosphooxybutanoate + L-glutamate [RHEA:16573]
Step 4 of 5: 4-hydroxythreonine-4-phosphate dehydrogenase (EC 1.1.1.262). Genes: pdxA (PSYPI_06478, F3G4R8)
  4-(phosphooxy)-L-threonine + NAD(+) = 3-amino-2-oxopropyl phosphate + CO2 + NADH [RHEA:32275]
